Pathway: Homologous recombination - Rhizobium binae
KEGG pathway rbq03440
Organism: Rhizobium binae (Prokaryotes > Bacteria > Alphaproteobacteria > Rhizobium)
Genes are placed on KEGG's reference pathway by orthology. The organism may not use every step.
Class: Genetic Information Processing > Replication and repair

Genes
  recJ (J2J99_09745): single-stranded-DNA-specific exonuclease RecJ [K07462; EC 3.1.-.-]
  J2J99_11085: single-stranded DNA-binding protein [K03111]
  recF (J2J99_00890): DNA replication/repair protein RecF [K03629]
  recO (J2J99_07220): DNA repair protein RecO [K03584]
  recR (J2J99_00795): recombination protein RecR [K06187]
  recA (J2J99_12120): recombinase RecA [K03553]
  polA (J2J99_00945): DNA polymerase I [K02335; EC 2.7.7.7]
  ruvA (J2J99_18435): Holliday junction branch migration protein RuvA [K03550]
  ruvB (J2J99_18440): Holliday junction branch migration DNA helicase RuvB [K03551; EC 5.6.2.4]
  ruvC (J2J99_18420): crossover junction endodeoxyribonuclease RuvC [K01159; EC 3.1.21.10]
  recG (J2J99_11010): ATP-dependent DNA helicase RecG [K03655; EC 5.6.2.4]
  dnaE (J2J99_08330): DNA polymerase III subunit alpha [K02337; EC 2.7.7.7]
  J2J99_01795: DNA polymerase III subunit beta [K02338; EC 2.7.7.7]
  J2J99_00810: DNA polymerase III subunit gamma/tau [K02343; EC 2.7.7.7]
  J2J99_21935: DNA polymerase III subunit delta [K02340; EC 2.7.7.7]
  J2J99_11290: DNA polymerase III subunit delta' [K02341; EC 2.7.7.7]
  dnaQ (J2J99_00030): DNA polymerase III subunit epsilon [K02342; EC 2.7.7.7]
  J2J99_14930: 3'-5' exonuclease [K02342; EC 2.7.7.7]
  J2J99_28690: 3'-5' exonuclease [K02342; EC 2.7.7.7]
  J2J99_07520: DNA polymerase III subunit chi [K02339; EC 2.7.7.7]
  J2J99_20550: primosomal protein N' [K04066; EC 5.6.2.4]
